KDO(2)-lipid A biosynthesis in Pseudescherichia vulneris NBRC 102420

Class: Glycolipid biosynthesis. Proteins placed by automatic annotation (unreviewed entries).

Sub-pathway: KDO(2)-lipid A from CMP-3-deoxy-D-manno-octulosonate and lipid IV(A)
Step 3 of 4: Kdo2-lipid IVA acyltransferase (EC 2.3.1.241). Genes: htrB (EV102420_15_00220, A0A090V2U5)
  an alpha-Kdo-(2->4)-alpha-Kdo-(2->6)-lipid IVA + a fatty acyl-[ACP] = an alpha-Kdo-(2->4)-alpha-Kdo-(2->6)-(acyl)-lipid IVA + holo-[ACP] [RHEA:69396]
Step 4 of 4: acyl-Kdo2-lipid IVA acyltransferase (EC 2.3.1.243). Genes: msbB (EV102420_10_01010, A0A090V4X2)
  an alpha-Kdo-(2->4)-alpha-Kdo-(2->6)-(acyl)-lipid IVA + a fatty acyl-[ACP] = an alpha-Kdo-(2->4)-alpha-Kdo-(2->6)-lipid A + holo-[ACP] [RHEA:69400]

Not placed at a step:
Other members. Genes: acpP (EV102420_15_00620, A0A090V2Y4)
